MapMan bin: Photosynthesis > photophosphorylation > photosystem I > PS-I complex > component PsaF
Species: Cardamine hirsuta
Database: MapMan bin assignment (PLAZA 5.0)
Identifier: 1.1.4.2.6
Parent bin: Photosynthesis > photophosphorylation > photosystem I > PS-I complex

Genes assigned to this bin (1):
- CARHR030790
